Porphyrin and chlorophyll metabolism in Candidatus Bacteroides intestinigallinarum
Subsystem of 2838470.7 (emmamglass/ProbioticsAndWomensHealth), a genome-scale metabolic model of Candidatus Bacteroides intestinigallinarum. It holds 33 reactions and 42 genes.
The model file names no subsystems; reactions are grouped by the subsystem or pathway that their identifiers have in BiGG, VMH, KEGG or MetaCyc, so a group may be only a fragment of its pathway.
Identifiers like bdo:EL88_09015 are KEGG genes, often of other species, which seem to stand in for this genome's matching genes.

reaction | equation | compartment | EC | gene rule | PMID
L-threonine-O-3-phosphate carboxy-lyase | L-Threonine phosphate + H+ -> (R)-1-Aminopropan-2-yl phosphate + CO2 | cytosol | 4.1.1.81 | bdo:EL88_09015 | -
Adenosylcobinamide-Phosphate Synthase | ATP + (R)-1-Aminopropan-2-yl phosphate + Adenosylcobyric acid <-> ADP + Phosphate + H+ + Adenosyl cobinamide phosphate | cytosol | 6.3.1.10 | bfg:BF638R_2483 | -
rxn04413 | Adenosyl cobinamide + GTP <-> Adenosyl cobinamide phosphate + GDP + H+ | cytosol | 2.7.1.156 | tfo:BFO_0479 | -
Adenosyl cobinamide phosphate guanyltransferase | GTP + Adenosyl cobinamide phosphate <-> Adenosylcobinamide-GDP + PPi | cytosol | 2.7.7.62 | tfo:BFO_0479 | -
Cobs | alpha-Ribazole + Adenosylcobinamide-GDP <-> H+ + GMP + Calomide | cytosol | 2.7.8.26 | boa:Bovatus_02150 | -
Atp:Cob(I)Alamin Co-Beta-Adenosyltransferase | Cbl + ATP <-> Calomide + Triphosphate | cytosol | 2.5.1.17 | bfs:BF9343_2452 or boa:Bovatus_02830 | -
ATP:cobinamide Cobeta-adenosyltransferase | Cobinamide + ATP <-> Triphosphate + Adenosyl cobinamide | cytosol | 2.5.1.17 | bfs:BF9343_2452 or boa:Bovatus_02830 | -
ATP:cob(I)yrinic acid-a,c-diamide Cobeta-adenosyltransferase | Cob(I)yrinate diamide + ATP <-> Adenosyl cobyrinate diamide + Triphosphate | cytosol | 2.5.1.17 | bfs:BF9343_2452 or boa:Bovatus_02830 | -
adenosylcobyric acid synthase (glutamine-hydrolysing) | 4 H2O + 4 ATP + 4 L-Glutamine + Adenosyl cobyrinate diamide <-> Adenosylcobyric acid + 4 ADP + 4 Phosphate + 4 L-Glutamate + 4 H+ | cytosol | 6.3.5.10 | bvu:BVU_3115 | -
Cobyrinate:L-Glutamine Amido-Ligase (Adp-Forming) | Cobyrinate + 2 H2O + 2 ATP + 2 L-Glutamine <-> Cob(II)yrinate diamide + 2 ADP + 2 Phosphate + 2 L-Glutamate + 2 H+ | cytosol | 6.3.5.11 | tfo:BFO_0026 | -
rxn06887 | Hydrogenobyrinate + 2 H2O + 2 ATP + 2 L-Glutamine <-> Hydrogenobyrinate diamide + 2 ADP + 2 Phosphate + 2 L-Glutamate + 2 H+ | cytosol | 6.3.5.9 | tfo:BFO_0026 | -
adenosylcobyric acid:(R)-1-aminopropan-2-ol ligase (ADP-forming) | 1-Aminopropan-2-ol + ATP + Adenosylcobyric acid <-> ADP + Phosphate + H+ + Adenosyl cobinamide | cytosol | 6.3.1.10 | bfg:BF638R_2483 | -
Adenosyl cobinamide kinase | Adenosyl cobinamide + ATP <-> Adenosyl cobinamide phosphate + ADP + H+ | cytosol | 2.7.1.156 | tfo:BFO_0479 | -
S-Adenosyl-L-Methionine:Cobalt-Precorrin-5B (C1)-Methyltransferase | Cobalt-precorrin 5B + S-Adenosyl-L-methionine <-> Cobalt-precorrin 6 + S-Adenosyl-homocysteine + H+ | cytosol | 2.1.1.195 | bdo:EL88_08840 or fpr:FP2_02770 or fpra:CG447_11805 or pth:PTH_0951 | -
S-adenosyl-L-methionine:precorrin-4 C11 methyltransferase | S-Adenosyl-L-methionine + Precorrin 4 <-> Precorrin 5 + S-Adenosyl-homocysteine + H+ | cytosol | 2.1.1.133 | mana:MAMMFC1_04004 | -
Precorrin-4 C11-Methyltransferase | Cobalt-precorrin 4 + S-Adenosyl-L-methionine <-> Cobalt-precorrin 5 + S-Adenosyl-homocysteine | cytosol | 2.1.1.133 | mana:MAMMFC1_04004 | -
S-Adenosyl-L-methionine:precorrin-3B C17-methyltransferase | Precorrin 3B + S-Adenosyl-L-methionine <-> Precorrin 4 + S-Adenosyl-homocysteine + 2 H+ | cytosol | 2.1.1.131 | tfr:BR63_04725 or ful:C4N20_15045 | -
precorrin-3B C17-methyltransferase | Cobalt-precorrin 3 + S-Adenosyl-L-methionine <-> Cobalt-precorrin 4 + S-Adenosyl-homocysteine + H+ | cytosol | 2.1.1.131 | tfr:BR63_04725 or ful:C4N20_15045 | -
S-Adenosyl-L-methionine:precorrin-4 C20-methyltransferase | Precorrin 2 + S-Adenosyl-L-methionine <-> Precorrin 3A + S-Adenosyl-homocysteine + H+ | cytosol | 2.1.1.130 | bcel:BcellWH2_00375 | -
S-adenosyl-L-methionine:cobalt-factor-II C20-methyltransferase | Cobalt-precorrin 2 + S-Adenosyl-L-methionine <-> Cobalt-factor III + S-Adenosyl-homocysteine + H+ | cytosol | 2.1.1.151 | bcel:BcellWH2_00375 | -
S-Adenosyl-L-Methionine:1-Precorrin-6Y C5,15-Methyltransferase (C-12-Decarboxylating) | Precorrin 6B + 2 S-Adenosyl-L-methionine <-> Precorrin 8 + CO2 + 2 S-Adenosyl-homocysteine + 2 H+ | cytosol | 2.1.1.132 | bdh:GV66_16865 | -
Magnesium-protoporphyrin IX chelatase | Mg + Protoporphyrin + H2O + ATP <-> Mg-protoporphyrin IX + ADP + Phosphate + 3 H+ | cytosol | 6.6.1.1 | syg:sync_0248 or mka:MK0192 or mjd:JDM601_3167 or afo:Afer_0817 or paut:Pdca_14000 | -
3-hydroxyethylbacteriochlorophyllide-a:ferredoxin oxidoreductase | 2-devinyl-2-hydroxyethylchlorophyllide a + 2 H+ + Reducedferredoxin <-> 3-Hydroxyethylbacteriochlorophyllide a + Oxidizedferredoxin | cytosol | - | cte:CT1423 | -
3-vinylbacteriochlorophyllide-a:ferredoxin oxidoreductase | Chlorophyllide + 2 H+ + Reducedferredoxin <-> 2-deacetyl-2-vinyl bacteriochlorophyllide a + Oxidizedferredoxin | cytosol | - | cte:CT1423 | -
Hydroxymethylbilane hydro-lyase(cyclizing) | Hydroxymethylbilane <-> UroporphyrinogenIII + H2O | cytosol | 4.2.1.75 | ial:IALB_0540 or bcae:A4V03_18465 | -
Uroporphyrinogen Iii Decarboxylase | 4 H+ + UroporphyrinogenIII -> 4 CO2 + CoproporphyrinogenIII | cytosol | 4.1.1.37 | ttf:THTE_3703 or bxy:BXY_15530 | -
Coproporphyrinogen-Iii:S-Adenosyl-L-Methionine Oxidoreductase(Decarboxylating) | CoproporphyrinogenIII + 2 S-Adenosyl-L-methionine <-> ProtoporphyrinogenIX + 2 5'-Deoxyadenosine + 2 CO2 + 2 L-Methionine | cytosol | 1.3.98.3, 1.3.99.22 | buy:D8S85_13420 or pet:PEIBARAKI_5567 or boa:Bovatus_01424 or csr:Cspa_c34350 or dmt:DESME_10785 | -
Ferroxidase, Iron Ii:Oxygen Oxidoreductase | 4 Fe2+ + O2 + 4 H+ <-> 4 fe3 + 2 H2O | cytosol | 1.16.3.1 | boa:Bovatus_03948 or pbor:BSF38_03864 | -
CobT | Dimethylbenzimidazole + Nicotinate ribonucleotide <-> alpha-Ribazole 5'-phosphate + H+ + Niacin | cytosol | 2.4.2.21 | bpsa:BBU_1201 or haxi:HAALTHF_42550n or boa:Bovatus_02149 | -
alpha-ribazole 5-phosphate phosphatase | H2O + alpha-Ribazole 5'-phosphate -> alpha-Ribazole + Phosphate | cytosol | 3.1.3.73 | mvz:myaer102_25750 or boa:Bovatus_02151 | -
Atp-Dependent Ferredoxin:Protochlorophyllide-A 7,8-Oxidoreductase | Protochlorophyllide + H2O + ATP + H+ <-> ADP + Phosphate + Chlorophyllide | cytosol | 1.18.-.-, 1.3.7.7 | hcv:FTV88_2641 | -
RXN-10642 | UroporphyrinogenI + 4 H+ -> CoproporphyrinogenI + 4 CO2 | cytosol | 4.1.1.37 | ttf:THTE_3703 or bxy:BXY_15530 | -
Anaerobic Cobalt Chelatase | Co2+ + Sirohydrochlorin <-> 2 H+ + Cobalt-precorrin 2 | cytosol | 4.99.1.3 | kal:KALB_1452 or bhl:Bache_2225 | -